(S)-3-hydroxy-3-methylglutaryl-CoA degradation in Talaromyces islandicus

Class: Metabolic intermediate metabolism. Proteins placed by automatic annotation (unreviewed entries).

Sub-pathway: acetoacetate from (S)-3-hydroxy-3-methylglutaryl-CoA
Step 1 of 1: hydroxymethylglutaryl-CoA lyase (EC 4.1.3.4). Genes: PISL3812_00931 (A0A0U1LKP9), PISL3812_05968 (A0A0U1M053)
  (3S)-3-hydroxy-3-methylglutaryl-CoA = acetoacetate + acetyl-CoA [RHEA:24404]
